Organism: Truepera radiovictrix DSM 17093, genome GCF_000092425.1 (Deinococcota); 3 of 7 orthologous groups of one pathway present.

- Dcd, dCTP deaminase (COG0717; EC 3.5.4.13): TRAD_RS12400 (WP_013178956.1, 182 aa)
  dCTP + H2O + H(+) = dUTP + NH4(+)
- ThyX, Thymidylate synthase, FAD-dependent (COG1351; EC 2.1.1.148): TRAD_RS00185 (WP_013176559.1, 289 aa)
  dUMP + (6R)-5,10-methylene-5,6,7,8-tetrahydrofolate + NADPH + H(+) = dTMP + (6S)-5,6,7,8-tetrahydrofolate + NADP(+)
- Tmk, Thymidylate kinase (COG0125; EC 2.7.4.9): TRAD_RS02860 (WP_013177084.1, 217 aa)
  dTMP + ATP = dTDP + ADP
Not found in this genome: NrdD (COG1328), Dut (COG0756), Dut2 (COG4508), ThyA (COG0207)

Pathway or system: Thymidylate biosynthesis.
